RNA processing > organelle machinery > pre-mRNA splicing > plastidial RNA splicing > splicing factor (OTP51)
Acer truncatum, MapMan bin assignment (PLAZA 5.0)

Identifier: 16.11.4.1.4
Parent bin: RNA processing > organelle machinery > pre-mRNA splicing > plastidial RNA splicing

Genes assigned to this bin (5):
Atru.chr5.2823, Atru.chr5.2826, Atru.BG.82.p, Atru.chr5.2887, Atru.chr5.2881
